Organism: Acer truncatum
Source: MapMan bin assignment (PLAZA 5.0)

Genes assigned to this bin (1):
- Atru.chr7.1304

MapMan bin: Coenzyme metabolism > iron-sulfur cluster assembly machinery > plastidial SUF system > transfer phase > scaffold protein (HCF101)
Identifier: 7.11.1.2.3
Parent bin: Coenzyme metabolism > iron-sulfur cluster assembly machinery > plastidial SUF system > transfer phase
